A KEGG organism pathway
Organism: Bartonella kosoy (Prokaryotes > Bacteria > Alphaproteobacteria > Bartonella)
Derived from the reference map by orthology, which does not show that the pathway is active here.

Reaction sequence 1
1. Phosphatidate => CDP-diacylglycerol. CTP + Phosphatidate <=> Diphosphate + CDP-diacylglycerol (R01799, EC 2.7.7.41). Catalysed by phosphatidate cytidylyltransferase: D1093_06055.
2. CDP-diacylglycerol => Phosphatidylserine. CDP-diacylglycerol + L-Serine <=> CMP + Phosphatidylserine (R01800, EC 2.7.8.8). Catalysed by CDP-diacylglycerol---serine O-phosphatidyltransferase: pssA (D1093_05530).
3. Phosphatidylserine => Phosphatidylethanolamine. Phosphatidylserine <=> Phosphatidylethanolamine + CO2 (R02055, EC 4.1.1.65). Catalysed by phosphatidylserine decarboxylase: D1093_05525.

Further reactions
sn-Glycero-3-phosphocholine => sn-Glycerol 3-phosphate + Choline. sn-Glycero-3-phosphocholine + H2O <=> Choline + sn-Glycerol 3-phosphate (R01030, EC 3.1.4.46). Catalysed by glycerophosphoryl diester phosphodiesterase: D1093_02255.
sn-Glycerol 3-phosphate <=> Glycerone phosphate. sn-Glycerol 3-phosphate + NAD+ <=> Glycerone phosphate + NADH + H+ (R00842, EC 1.1.1.94). Catalysed by glycerol-3-phosphate dehydrogenase (NAD(P)+): gpsA (D1093_01945).
1-Acyl-sn-glycerol 3-phosphate => Phosphatidate. Phosphatidate + CoA <=> 1-Acyl-sn-glycerol 3-phosphate + Acyl-CoA (R02241, EC 2.3.1.51). Catalysed by 1-acyl-sn-glycerol-3-phosphate acyltransferase: D1093_01155.
sn-Glycerol 3-phosphate <=> Glycerone phosphate. sn-Glycerol 3-phosphate + NADP+ <=> Glycerone phosphate + NADPH + H+ (R00844, EC 1.1.1.94). Catalysed by glycerol-3-phosphate dehydrogenase (NAD(P)+): gpsA.
sn-Glycerol 3-phosphate <=> Glycerone phosphate. sn-Glycerol 3-phosphate + FAD <=> Glycerone phosphate + FADH2 (R00848, EC 1.1.5.3). Catalysed by glycerol-3-phosphate dehydrogenase: D1093_06915.
sn-Glycerol 3-phosphate => 1-Acyl-sn-glycerol 3-phosphate. Acyl phosphate + sn-Glycerol 3-phosphate <=> 1-Acyl-sn-glycerol 3-phosphate + Orthophosphate (R12241, EC 2.3.1.275). Catalysed by acyl phosphate:glycerol-3-phosphate acyltransferase: plsY (D1093_06850).
sn-Glycero-3-phosphoethanolamine => Ethanolamine + sn-Glycerol 3-phosphate. sn-Glycero-3-phosphoethanolamine + H2O <=> Ethanolamine + sn-Glycerol 3-phosphate (R01470, EC 3.1.4.46). Catalysed by glycerophosphoryl diester phosphodiesterase: D1093_02255.
CDP-diacylglycerol => Phosphatidylglycerophosphate. CDP-diacylglycerol + sn-Glycerol 3-phosphate <=> CMP + Phosphatidylglycerophosphate (R01801, EC 2.7.8.5). Catalysed by CDP-diacylglycerol---glycerol-3-phosphate 3-phosphatidyltransferase: pgsA (D1093_05690).
Phosphatidylglycerol => Cardiolipin. Phosphatidylglycerol + Phosphatidylethanolamine <=> Cardiolipin + Ethanolamine (R11062, EC 2.7.8.-). Catalysed by cardiolipin synthase C: D1093_02235.
CDP-diacylglycerol => Phosphatidylcholine. CDP-diacylglycerol + Choline <=> CMP + Phosphatidylcholine (R05794, EC 2.7.8.24). Catalysed by phosphatidylcholine synthase: D1093_06670.

Other genes on the map
D1093_07140: lysophospholipase [K01048; EC 3.1.1.5]

The pathway described above: Glycerophospholipid metabolism - Bartonella kosoy
KEGG pathway bky00564
Class: Metabolism > Lipid metabolism

Modules complete in this genome
Phosphatidylethanolamine (PE) biosynthesis, PA => PS => PE (M00093)
